Organism: Siccibacter turicensis. Proteins placed by automatic annotation (unreviewed entries).

Member: phosphogluconate dehydratase (EC 4.2.1.12). Genes: edd (C7G83_08040, A0A2P8VKN3)
  6-phospho-D-gluconate = 2-dehydro-3-deoxy-6-phospho-D-gluconate + H2O [RHEA:17277]

Pathway: Entner-Doudoroff pathway (carbohydrate metabolism) in Siccibacter turicensis.
